KBase model GCF_000981505.1: Propanoate metabolism
Organism: Candidatus Methylopumilus planktonicus
3 reactions and 1 gene.
The model file names no subsystems; reactions are grouped by the subsystem or pathway that their identifiers have in BiGG, VMH, KEGG or MetaCyc, so a group may be only a fragment of its pathway.

reaction | equation | compartment | EC | gene rule | PMID
ATP:propanoate adenylyltransferase | PPi + Propionyladenylate => ATP + Propionate | cytosol | 6.2.1.1, 6.2.1.17 | BN1208_RS03415 | -
Propanoate:CoA ligase (ADP-forming) | ATP + CoA + Propionate <=> ADP + Phosphate + Propionyl-CoA | cytosol | 6.2.1.13 | BN1208_RS03415 | -
Propionyladenylate:CoA propionyltransferase | CoA + Propionyladenylate => AMP + H+ + Propionyl-CoA | cytosol | 6.2.1.1, 6.2.1.17 | BN1208_RS03415 | -